Organism: Bacillus nakamurai. Proteins placed by automatic annotation (unreviewed entries).

Sub-pathway: L-glutamate from L-proline
Step 1 of 2: proline dehydrogenase (EC 1.5.5.2). Genes: AXI58_18075 (A0A150F6J2), AXI58_00095 (A0A150FC07)
  L-proline + a quinone = (S)-1-pyrroline-5-carboxylate + a quinol + H(+) [RHEA:23784]
Step 2 of 2: L-glutamate gamma-semialdehyde dehydrogenase (EC 1.2.1.88). Genes: rocA (AXI58_00965, A0A150F5M8), rocA (AXI58_00090, A0A150FEC4)
  L-glutamate 5-semialdehyde + NAD(+) + H2O = L-glutamate + NADH + 2 H(+) [RHEA:30235]

Pathway: L-proline degradation into L-glutamate (amino-acid degradation) in Bacillus nakamurai.
